Organism: Loxodonta africana. Proteins placed by automatic annotation (unreviewed entries).

Sub-pathway: glutathione from L-cysteine and L-glutamate
Step 1 of 2: glutamate--cysteine ligase (EC 6.3.2.2). Genes: ENSLAFG00000018430.3 (G3TKS5)
  L-cysteine + L-glutamate + ATP = gamma-L-glutamyl-L-cysteine + ADP + phosphate + H(+) [RHEA:13285]
Step 2 of 2: glutathione synthase (EC 6.3.2.3). Genes: GSS (G3SQL9)
  gamma-L-glutamyl-L-cysteine + glycine + ATP = glutathione + ADP + phosphate + H(+) [RHEA:13557]

Not placed at a step:
Other members. Genes: GCLM (G3TBH6)

Pathway: glutathione biosynthesis (sulfur metabolism) in Loxodonta africana.
